Reactions with no subsystem in unclassified Clostridiales 5 (metagenomic species pangenome msp_0755c) (part 2 of 2)
Subsystem of Gut microbiome atlas model msp_0755c, a genome-scale metabolic model of unclassified Clostridiales 5 (metagenomic species pangenome msp_0755c). It holds 359 reactions.

- 45 ATP + 45 D-Alanine + Prenol-45n teichoic acid -> 45 PPi + 45 AMP + Prenol-45n teichoic acid-alanine substituted in the cytosol. D-alanine-poly(phosphoribitol) ligase (EC 6.1.1.13), no gene assigned.
- H2O + two disacharide linked murein units, pentapeptide crosslinked tetrapeptide (A2pm->D-ala) (middle of chain) <-> two linked disacharide pentapeptide and tetrapeptide murein units (uncrosslinked, middle of chain) in the cytosol. murein D,D-endopeptidase (murein5px4p) (periplasm), no gene assigned.
- Undecaprenylphosphate + UDP-N-acetylmuramoyl-L-alanyl-D-glutamyl-L-lysyl-D-alanyl-D-alanine <-> UMP + N-acetylmuramoyl-L-alanyl-D-glutamyl-L-lysyl-D-alanyl-D-alanine-diphosphoundecaprenol in the cytosol. UDPMurAc(oyl-L-Ala-D-gamma-Glu-L-Lys-D-Ala-D-Ala):undecaprenyl- (EC 2.7.8.13), no gene assigned.
- UDP-N-acetylglucosamine + N-acetylmuramoyl-L-alanyl-D-glutamyl-L-lysyl-D-alanyl-D-alanine-diphosphoundecaprenol <-> UDP + Undecaprenyl-diphospho-N-acetylmuramoyl-(N-acetylglucosamine)-L-alanyl-D-glutamyl-L-lysyl-D-alanyl-D-alanine in the cytosol. UDP-N-acetylglucosamine-N-acetylmuramyl-(pentapeptide)pyrophosphoryl-undecaprenol N-acetylglucosamine transferase (EC 2.4.1.227), no gene assigned.
- ATP + NH3 + Undecaprenyl-diphospho-N-acetylmuramoyl-(N-acetylglucosamine)-L-alanyl-D-glutamyl-L-lysyl-D-alanyl-D-alanine -> ADP + Phosphate + H+ + Undecaprenyl-diphospho-N-acetylmuramoyl-(N-acetylglucosamine)-L-alanyl-D-glutaminyl-L-lysyl-D-alanyl-D-alanine in the cytosol. Undecaprenyl-diphospho-N-acetylmuramoyl-(N-acetylglucosamine)- (EC 6.3.1.2), no gene assigned.
- H2O + 5'-Ribonucleotide -> Phosphate + H+ + Ribonucleoside in the cytosol. 5'-ribonucleotide phosphohydrolase (EC 3.1.3.5), no gene assigned.
- ATP + CoA + H+ + fa1 -> PPi + AMP + fa1coa in the cytosol. FACOAL140(ISO) (EC 6.2.1.3), no gene assigned.
- ATP + CoA + H+ + fa4 -> PPi + AMP + fa4coa in the cytosol. FACOAL150(anteiso) (EC 6.2.1.3), no gene assigned.
- ATP + CoA + H+ + fa3 -> PPi + AMP + fa3coa in the cytosol. FACOAL150(ISO) (EC 6.2.1.3), no gene assigned.
- ATP + CoA + H+ + fa6 -> PPi + AMP + fa6coa in the cytosol. FACOAL160(ISO) (EC 6.2.1.3), no gene assigned.
- ATP + CoA + H+ + fa12 -> PPi + AMP + fa12coa in the cytosol. FACOAL170(anteiso) (EC 6.2.1.3), no gene assigned.
- ATP + CoA + H+ + fa11 -> PPi + AMP + fa11coa in the cytosol. FACOAL170(ISO) (EC 6.2.1.3), no gene assigned.
- H2S2O3 + O-Acetyl-L-serine + trdrd -> Acetate + Sulfite + L-Cysteine + trdox in the cytosol. cysteine synthase (Thiosulfate) (EC 4.2.99.8, 2.5.1.47, 2.5.1.49), no gene assigned.
- CTP + L-Cysteine + 4-phosphopantothenate -> Phosphate + H+ + CDP + (R)-4'-Phosphopantothenoyl-L-cysteine in the cytosol. phosphopantothenate-cysteine ligase (EC 6.3.2.5), no gene assigned.
- H2O2 + 2 Cl- + 2 RH <-> 2 H2O + 2 RCl in the cytosol. Chloride:hydrogen-peroxide oxidoreductase (EC 1.11.1.10), no gene assigned.
- NADH + H+ + Ketone -> NAD + Secondary alcohol in the cytosol. Secondary_alcohol:NAD+ oxidoreductase (EC 1.1.1.1), no gene assigned.
- H2O + Phosphate monoester -> Phosphate + Alcohol + H+ in the cytosol. Orthophosphoric-monoester phosphohydrolase (alkaline optimum) (EC 3.1.3.1, 3.1.3.2), no gene assigned.
- 2 H2O + Lecithin -> 2 Carboxylic acid + 2 H+ + Glycerophosphocholine in the cytosol. 2-Lysophosphatidylcholine acylhydrolase (EC 3.1.1.5), no gene assigned.
- O2 + (S)-2-Hydroxyacid -> H2O2 + 2-Oxo acid in the cytosol. (S)-2-Hydroxy-acid:oxygen 2-oxidoreductase (EC 1.1.3.15), no gene assigned.
- NADH + NH3 + 2-Oxo acid -> H2O + NAD + alpha-Amino acid in the cytosol. rxn05778 (EC 1.4.1.1, 1.4.1.2, 1.4.1.3, 1.4.1.4, 1.4.1.5, 1.4.1.7, 1.4.1.8, 1.4.1.9, 1.4.1.10, 1.4.1.12, 1.4.1.15, 1.4.1.19, 1.4.1.20), no gene assigned.
- NADPH + NH3 + 2-Oxo acid -> H2O + NADP + alpha-Amino acid in the cytosol. rxn05779 (EC 1.4.1.1, 1.4.1.2, 1.4.1.3, 1.4.1.4, 1.4.1.5, 1.4.1.7, 1.4.1.8, 1.4.1.9, 1.4.1.10, 1.4.1.12, 1.4.1.15, 1.4.1.19, 1.4.1.20), no gene assigned.
- NADH + H+ + trans-2,3-Dehydroacyl-[acyl-carrier protein] -> NAD + Acyl-[acyl-carrier protein] in the cytosol. acyl-[acyl-carrier-protein]:NAD+ oxidoreductase (EC 1.3.1.9), no gene assigned.
- NADH + H+ + Q -> NAD + QH2 in the cytosol. NADH:ubiquinone oxidoreductase (EC 1.6.5.3), no gene assigned.
- tRNA uridine -> tRNA pseudouridine in the cytosol. tRNA-uridine uracilmutase (EC 5.4.99.12), no gene assigned.
- (R)-3-Hydroxyacyl-CoA <-> H2O + cis-2,3-Dehydroacyl-CoA in the cytosol. (3R)-3-Hydroxyacyl-CoA hydro-lyase (EC 4.2.1.17), no gene assigned.
- H2O + GM3 -> Neu5Ac + LacCer in the cytosol. rxn06394 (EC 3.2.1.18), no gene assigned.
- 5-10-Methylenetetrahydrofolate + FADH2 + tRNA UpsiC -> FAD + Tetrahydrofolate + tRNA TpsiC in the cytosol. 5,10-Methylenetetrahydrofolate:tRNA-UpsiC (EC 2.1.1.74), no gene assigned.
- Base Q + tRNA guanine -> H+ + Guanine + tRNA queuine in the cytosol. tRNA-guanine:queuine tRNA-ribosyltransferase (EC 2.4.2.29), no gene assigned.
- H2O + Monoamide of a dicarboxylic acid -> NH3 + Dicarboxylate in the cytosol. Monoamide of a dicarboxylic acid amidohydrolase (EC 3.5.1.3), no gene assigned.
- H2O + (S)-2-Haloacid <-> 2 H+ + Halide + (R)-2-Hydroxyacid in the cytosol. (S)-2-haloacid halidohydrolase (EC 3.8.1.2, 3.8.1.10), no gene assigned.
- H2O + Monocarboxylic acid amide -> NH3 + Carboxylic acid in the cytosol. Monocarboxylic acid amide amidohydrolase (EC 3.5.1.4), no gene assigned.
- H2O + DGDG -> Galactose + MGDG in the cytosol. Digalactosyl-diacylglycerol galactohydrolase (EC 3.2.1.22), no gene assigned.
- ATP + H+ + BIOT + Apo-[acetyl-CoA carboxylase] -> PPi + AMP + Holo-[acetyl-CoA carboxylase] in the cytosol. Biotin:apo-[acetyl-CoA:carbondioxide ligase (ADP-forming)] ligase (EC 6.3.4.15), no gene assigned.
- H2O + GD1a -> Neu5Ac + GM1 in the cytosol. rxn06760 (EC 3.2.1.18), no gene assigned.
- H2O + GM1 -> Galactose + GM2 in the cytosol. D-Galactosyl-N-acetyl-D-galactosaminyl-(N-acetylneuraminyl)-D- (EC 3.2.1.23), no gene assigned.
- H2O + GM2 -> Neu5Ac + GA2 in the cytosol. rxn06752 (EC 3.2.1.18), no gene assigned.
- S-Adenosyl-L-methionine + Dihydroflavodoxin + [Formate C-acetyltransferase]-glycine <-> L-Methionine + 5'-Deoxyadenosine + Flavodoxin semiquinone + [Formate C-acetyltransferase]-glycin-2-yl radical in the cytosol. Formate acetyltransferase-glycine (EC 1.97.1.4), no gene assigned.
- H2O + Cyanoglycoside -> D-Glucose + Cyanohydrin in the cytosol. Cyanoglycoside glucohydrolase (EC 3.2.1.21), no gene assigned.
- cis-3-Chloro-2-propene-1-ol -> 2 H+ + cis-3-Chloroallyl aldehyde in the cytosol. rxn06889 (EC 1.1.1.1), no gene assigned.
- H2O + Formyl-L-methionyl peptide <-> Formate + H+ + Methionyl peptide in the cytosol. Formyl-L-methionyl peptide amidohydrolase (EC 3.5.1.88), no gene assigned.
- 2 H+ + O2- + Reduced rubredoxin <-> H2O2 + Oxidized rubredoxin in the cytosol. rubredoxin:superoxide oxidoreductase (EC 1.15.1.2), no gene assigned.
- H2O + Amide -> NH3 + Carboxylic acid in the cytosol. rxn07056 (EC 3.5.1.1, 3.5.1.2, 3.5.1.3, 3.5.1.4, 3.5.1.5, 3.5.1.6, 3.5.1.12, 3.5.1.19, 3.5.1.20, 3.5.1.29, 3.5.1.30, 3.5.1.35, 3.5.1.38, 3.5.1.42, 3.5.1.43, 3.5.1.44), no gene assigned.
- NH3 + Amide -> H2O + H+ + Amidines in the cytosol. rxn07059 (EC 3.5.3.5, 3.5.3.6, 3.5.3.9, 3.5.3.12, 3.5.3.13), no gene assigned.
- NADPH + H+ + 3-oxo-cis-dodec-5-enoyl-[acyl-carrier protein] -> NADP + (R)-3-hydroxy-cis-dodec-5-enoyl-[acyl-carrier protein] in the cytosol. 3-oxoacyl-[acyl-carrier-protein] reductase (n-C12:1) (EC 1.1.1.100), no gene assigned.
- NADPH + H+ + 3-oxo-cis-myristol-7-eoyl-[acyl-carrier protein] -> NADP + (R)-3-hydroxy-cis-myristol-7-eoyl-[acyl-carrier protein] in the cytosol. 3-oxoacyl-[acyl-carrier-protein] reductase (n-C14:1) (EC 1.1.1.100), no gene assigned.
- NADPH + H+ + 3-oxo-cis-palm-9-eoyl-[acyl-carrier protein] -> NADP + (R)-3-hydroxy-cis-palm-9-eoyl-[acyl-carrier protein] in the cytosol. 3-oxoacyl-[acyl-carrier-protein] reductase (n-C16:1) (EC 1.1.1.100), no gene assigned.
- NADPH + H+ + 3-Oxooctadecanoyl-[acyl-carrier protein] -> NADP + R-3-Hydroxyoctadecanoyl-acyl-carrierprotein- in the cytosol. 3-oxoacyl-[acyl-carrier-protein] reductase (n-C18:0) (EC 1.1.1.100), no gene assigned.
- NADPH + H+ + 3-oxo-cis-vacc-11-enoyl-[acyl-carrier protein] -> NADP + (R)-3-hydroxy-cis-vacc-11-enoyl-[acyl-carrier protein] in the cytosol. 3-oxoacyl-[acyl-carrier-protein] reductase (n-C18:1) (EC 1.1.1.100), no gene assigned.
- NADPH + H+ + Acetoacetyl-ACP -> NADP + (R)-3-Hydroxyacyl-[acyl-carrier protein] in the cytosol. 3-oxoacyl-[acyl-carrier-protein] reductase (n-C4:0) (EC 1.1.1.100), no gene assigned.
- 2 GSH + 2 H+ + Arsenate <-> H2O + Oxidized glutathione + Arsenite in the cytosol. arsenate reductase (EC 1.20.4.1), no gene assigned.
- ATP + 1,2-Diacyl-sn-glycerol didodecanoyl -> ADP + 1,2-didodecanoyl-sn-glycerol 3-phosphate in the cytosol. diacylglycerol kinase (n-C12:0) (EC 2.7.1.107), no gene assigned.
- ATP + 1,2-Diacyl-sn-glycerol ditetradecanoyl -> ADP + 1,2-ditetradecanoyl-sn-glycerol 3-phosphate in the cytosol. diacylglycerol kinase (n-C14:0) (EC 2.7.1.107), no gene assigned.
- ATP + 1,2-Diacyl-sn-glycerol ditetradec-7-enoyl -> ADP + 1,2-ditetradec-7-enoyl-sn-glycerol 3-phosphate in the cytosol. diacylglycerol kinase (n-C14:1) (EC 2.7.1.107), no gene assigned.
- ATP + 1,2-Diacyl-sn-glycerol dihexadecanoyl -> ADP + 1,2-dihexadecanoyl-sn-glycerol 3-phosphate in the cytosol. diacylglycerol kinase (n-C16:0) (EC 2.7.1.107), no gene assigned.
- ATP + 1,2-Diacyl-sn-glycerol dihexadec-9-enoyl -> ADP + 1,2-dihexadec-9-enoyl-sn-glycerol 3-phosphate in the cytosol. diacylglycerol kinase (n-C16:1) (EC 2.7.1.107), no gene assigned.
- ATP + 1,2-Diacyl-sn-glycerol dioctadecanoyl -> ADP + 1,2-dioctadecanoyl-sn-glycerol 3-phosphate in the cytosol. diacylglycerol kinase (n-C18:0) (EC 2.7.1.107), no gene assigned.
- ATP + 1,2-Diacyl-sn-glycerol dioctadec-11-enoyl -> ADP + 1,2-dioctadec-11-enoyl-sn-glycerol 3-phosphate in the cytosol. diacylglycerol kinase (n-C18:1) (EC 2.7.1.107), no gene assigned.
- NADH + H+ + trans-3-cis-5-dodecenoyl-[acyl-carrier protein] -> NAD + cis-dodec-5-enoyl-[acyl-carrier protein] in the cytosol. enoyl-[acyl-carrier-protein] reductase (NADH) (n-C12:1) (EC 1.3.1.9), no gene assigned.
- NADH + H+ + trans-3-cis-7-myristoleoyl-[acyl-carrier protein] -> NAD + Tetradecenoyl-ACP in the cytosol. enoyl-[acyl-carrier-protein] reductase (NADH) (n-C14:1) (EC 1.3.1.9), no gene assigned.
- NADH + H+ + trans-3-cis-9-palmitoleoyl-[acyl-carrier protein] -> NAD + Hexadecenoyl-ACP in the cytosol. enoyl-[acyl-carrier-protein] reductase (NADH) (n-C16:1) (EC 1.3.1.9), no gene assigned.
- NADH + H+ + trans-octadec-2-enoyl-[acyl-carrier protein] -> NAD + Octadecanoyl-ACP in the cytosol. enoyl-[acyl-carrier-protein] reductase (NADH) (n-C18:0) (EC 1.3.1.9), no gene assigned.
- NADH + H+ + trans-3-cis-11-vacceoyl-[acyl-carrier protein] -> NAD + Octadecenoyl-ACP in the cytosol. enoyl-[acyl-carrier-protein] reductase (NADH) (n-C18:1) (EC 1.3.1.9), no gene assigned.
- H2O + (2E)-Octadecenoyl-CoA -> (S)-3-Hydroxyoctadecanoyl-CoA in the cytosol. 3-hydroxyacyl-CoA dehydratase (3-hydroxyoctadecanoyl-CoA) (EC 4.2.1.17), no gene assigned.
- ATP + CoA + H+ + Decanoate -> PPi + AMP + Decanoyl-CoA in the cytosol. fatty-acid-CoA ligase (decanoate transport via vectoral Co-A coupling) (EC 6.2.1.3), no gene assigned.
- ATP + CoA + H+ + Hexanoate -> PPi + AMP + Hexanoyl-CoA in the cytosol. fatty-acid-CoA ligase (hexanoate transport via vectoral Co-A coupling) (EC 6.2.1.3), no gene assigned.
- ATP + CoA + H+ + octanoate -> PPi + AMP + Octanoyl-CoA in the cytosol. fatty-acid-CoA ligase (octanoate transport via vectoral Co-A coupling) (EC 6.2.1.3), no gene assigned.
- ADPglucose + glycogen(n-1) <-> ADP + Glycogen in the cytosol. glycogen synthase (ADPGlc) (EC 2.4.1.21), no gene assigned.
- Glycogen <-> branching glycogen in the cytosol. 1,4-alpha-glucan branching enzyme (glycogen -> bglycogen) (EC 2.4.1.18), no gene assigned.
- Amylose <-> Glycogen in the cytosol. 1,4-alpha-glucan branching enzyme (EC 2.4.1.18), no gene assigned.
- H2O + Glycerophosphoserine -> L-Serine + Glycerol-3-phosphate in the cytosol. Glycerophosphodiester phosphodiesterase (Glycerophosphoserine) (EC 3.1.4.46), no gene assigned.
- H2O + 1-Acyl-sn-glycero-3-phosphoethanolamine dodecanoyl -> H+ + Glycerophosphoethanolamine + ddca in the cytosol. Lysophospholipase L1 (2-acylglycerophosphoethanolamine, n-C12:0) (periplasm) (EC 3.1.1.5), no gene assigned.
- H2O + 1-Acyl-sn-glycero-3-phosphoethanolamine tetradecanoyl -> H+ + Glycerophosphoethanolamine + Myristic acid in the cytosol. Lysophospholipase L1 (2-acylglycerophosphoethanolamine, n-C14:0) (periplasm) (EC 3.1.1.5), no gene assigned.
- H2O + 1-Acyl-sn-glycero-3-phosphoethanolamine tetradec-7-enoyl -> H+ + Glycerophosphoethanolamine + tetradecenoate in the cytosol. Lysophospholipase L1 (2-acylglycerophosphoethanolamine, n-C14:1) (periplasm) (EC 3.1.1.5), no gene assigned.
- H2O + 1-Acyl-sn-glycero-3-phosphoethanolamine hexadecanoyl -> H+ + Palmitate + Glycerophosphoethanolamine in the cytosol. Lysophospholipase L1 (2-acylglycerophosphoethanolamine, n-C16:0) (periplasm) (EC 3.1.1.5), no gene assigned.
- H2O + 1-Acyl-sn-glycero-3-phosphoethanolamine hexadec-9-enoyl -> H+ + Glycerophosphoethanolamine + hexadecenoate in the cytosol. Lysophospholipase L1 (2-acylglycerophosphoethanolamine, n-C16:1) (periplasm) (EC 3.1.1.5), no gene assigned.
- H2O + H+ + L-2-Lysophosphatidylethanolamine -> Glycerophosphoethanolamine + ocdca in the cytosol. Lysophospholipase L1 (2-acylglycerophosphoethanolamine, n-C18:0) (periplasm) (EC 3.1.1.5), no gene assigned.
- H2O + L-2-Lysophosphatidylethanolamine -> H+ + Glycerophosphoethanolamine + octadecenoate in the cytosol. Lysophospholipase L1 (2-acylglycerophosphoethanolamine, n-C18:1) (periplasm) (EC 3.1.1.5), no gene assigned.
- H2O + 1-Acyl-sn-glycero-3-phosphoglycerol dodecanoyl -> H+ + ddca + Glycerophosphoglycerol in the cytosol. Lysophospholipase L1 (2-acylglycerophosphoglycerol, n-C12:0) (periplasm) (EC 3.1.1.5), no gene assigned.
- H2O + Glycerophosphoglycerol -> Glycerol-3-phosphate + Glycerol in the cytosol. Glycerophosphodiester phosphodiesterase (Glycerophosphoglycerol) (EC 3.1.4.46), no gene assigned.
- H2O + 1-Acyl-sn-glycero-3-phosphoglycerol tetradecanoyl -> H+ + Glycerophosphoglycerol + Myristic acid in the cytosol. Lysophospholipase L1 (2-acylglycerophosphoglycerol, n-C14:0) (periplasm) (EC 3.1.1.5), no gene assigned.
- H2O + 1-Acyl-sn-glycero-3-phosphoglycerol tetradec-7-enoyl -> H+ + Glycerophosphoglycerol + tetradecenoate in the cytosol. Lysophospholipase L1 (2-acylglycerophosphoglycerol, n-C14:1) (periplasm) (EC 3.1.1.5), no gene assigned.
- H2O + 1-Acyl-sn-glycero-3-phosphoglycerol hexadecanoyl -> H+ + Palmitate + Glycerophosphoglycerol in the cytosol. Lysophospholipase L1 (2-acylglycerophosphoglycerol, n-C16:0) (periplasm) (EC 3.1.1.5), no gene assigned.
- H2O + 1-Acyl-sn-glycero-3-phosphoglycerol hexadec-9-enoyl -> H+ + Glycerophosphoglycerol + hexadecenoate in the cytosol. Lysophospholipase L1 (2-acylglycerophosphoglycerol, n-C16:1) (periplasm) (EC 3.1.1.5), no gene assigned.
- H2O + 1-Acyl-sn-glycero-3-phosphoglycerol octadecanoyl -> H+ + ocdca + Glycerophosphoglycerol in the cytosol. Lysophospholipase L1 (2-acylglycerophosphoglycerol, n-C18:0) (periplasm) (EC 3.1.1.5), no gene assigned.
- H2O + 1-Acyl-sn-glycero-3-phosphoglycerol octadec-11-enoyl -> H+ + Glycerophosphoglycerol + octadecenoate in the cytosol. Lysophospholipase L1 (2-acylglycerophosphoglycerol, n-C18:1) (periplasm) (EC 3.1.1.5), no gene assigned.
- H2O + 2-dodecanoyl-sn-glycerol 3-phosphate -> H+ + Glycerol-3-phosphate + ddca in the cytosol. Lysophospholipase L2 (2-acylglycerophosphotidate, n-C12:0) (EC 3.1.1.5), no gene assigned.
- H2O + 2-tetradecanoyl-sn-glycerol 3-phosphate -> H+ + Glycerol-3-phosphate + Myristic acid in the cytosol. Lysophospholipase L2 (2-acylglycerophosphotidate, n-C14:0) (EC 3.1.1.5), no gene assigned.
- H2O + 2-tetradec-7-enoyl-sn-glycerol 3-phosphate -> H+ + Glycerol-3-phosphate + tetradecenoate in the cytosol. Lysophospholipase L2 (2-acylglycerophosphotidate, n-C14:1) (EC 3.1.1.5), no gene assigned.
- H2O + 2-hexadecanoyl-sn-glycerol 3-phosphate -> H+ + Glycerol-3-phosphate + Palmitate in the cytosol. Lysophospholipase L2 (2-acylglycerophosphotidate, n-C16:0) (EC 3.1.1.5), no gene assigned.
- H2O + 2-hexadec-9-enoyl-sn-glycerol 3-phosphate -> H+ + Glycerol-3-phosphate + hexadecenoate in the cytosol. Lysophospholipase L2 (2-acylglycerophosphotidate, n-C16:1) (EC 3.1.1.5), no gene assigned.
- H2O + 2-octadecanoyl-sn-glycerol 3-phosphate -> H+ + Glycerol-3-phosphate + ocdca in the cytosol. Lysophospholipase L2 (2-acylglycerophosphotidate, n-C18:0) (EC 3.1.1.5), no gene assigned.
- H2O + 2-octadec-11-enoyl-sn-glycerol 3-phosphate -> H+ + Glycerol-3-phosphate + octadecenoate in the cytosol. Lysophospholipase L2 (2-acylglycerophosphotidate, n-C18:1) (EC 3.1.1.5), no gene assigned.
- H2O + 2-Acyl-sn-glycero-3-phosphoethanolamine dodecanoyl -> H+ + Glycerophosphoethanolamine + ddca in the cytosol. Lysophospholipase L2 (2-acylglycerophosphoethanolamine, n-C12:0) (EC 3.1.1.5), no gene assigned.
- H2O + 2-Acyl-sn-glycero-3-phosphoethanolamine tetradecanoyl -> H+ + Glycerophosphoethanolamine + Myristic acid in the cytosol. Lysophospholipase L2 (2-acylglycerophosphoethanolamine, n-C14:0) (EC 3.1.1.5), no gene assigned.
- H2O + 2-Acyl-sn-glycero-3-phosphoethanolamine tetradec-7-enoyl -> H+ + Glycerophosphoethanolamine + tetradecenoate in the cytosol. Lysophospholipase L2 (2-acylglycerophosphoethanolamine, n-C14:1) (EC 3.1.1.5), no gene assigned.
- H2O + 2-Acyl-sn-glycero-3-phosphoethanolamine (n-C16:0) -> H+ + Palmitate + Glycerophosphoethanolamine in the cytosol. Lysophospholipase L2 (2-acylglycerophosphoethanolamine, n-C16:0) (EC 3.1.1.5), no gene assigned.
- H2O + 2-Acyl-sn-glycero-3-phosphoethanolamine hexadec-9-enoyl -> H+ + Glycerophosphoethanolamine + hexadecenoate in the cytosol. Lysophospholipase L2 (2-acylglycerophosphoethanolamine, n-C16:1) (EC 3.1.1.5), no gene assigned.
- H2O + 2-Acyl-sn-glycero-3-phosphoethanolamine (n-C18:0) -> H+ + Glycerophosphoethanolamine + ocdca in the cytosol. Lysophospholipase L2 (2-acylglycerophosphoethanolamine, n-C18:0) (EC 3.1.1.5), no gene assigned.
- H2O + 2-Acyl-sn-glycero-3-phosphoethanolamine octadec-11-enoyl -> H+ + Glycerophosphoethanolamine + octadecenoate in the cytosol. Lysophospholipase L2 (2-acylglycerophosphoethanolamine, n-C18:1) (EC 3.1.1.5), no gene assigned.
- H2O + 2-Acyl-sn-glycero-3-phosphoglycerol dodecanoyl -> H+ + ddca + Glycerophosphoglycerol in the cytosol. Lysophospholipase L2 (2-acylglycerophosphoglycerol, n-C12:0) (EC 3.1.1.5), no gene assigned.
- H2O + 2-Acyl-sn-glycero-3-phosphoglycerol tetradecanoyl -> H+ + Glycerophosphoglycerol + Myristic acid in the cytosol. Lysophospholipase L2 (2-acylglycerophosphoglycerol, n-C14:0) (EC 3.1.1.5), no gene assigned.
- H2O + 2-Acyl-sn-glycero-3-phosphoglycerol tetradec-7-enoyl -> H+ + Glycerophosphoglycerol + tetradecenoate in the cytosol. Lysophospholipase L2 (2-acylglycerophosphoglycerol, n-C14:1) (EC 3.1.1.5), no gene assigned.
- H2O + 2-Acyl-sn-glycero-3-phosphoglycerol hexadecanoyl -> H+ + Palmitate + Glycerophosphoglycerol in the cytosol. Lysophospholipase L2 (2-acylglycerophosphoglycerol, n-C16:0) (EC 3.1.1.5), no gene assigned.
- H2O + 2-Acyl-sn-glycero-3-phosphoglycerol hexadec-9-enoyl -> H+ + Glycerophosphoglycerol + hexadecenoate in the cytosol. Lysophospholipase L2 (2-acylglycerophosphoglycerol, n-C16:1) (EC 3.1.1.5), no gene assigned.
- H2O + 2-Acyl-sn-glycero-3-phosphoglycerol octadecanoyl -> H+ + ocdca + Glycerophosphoglycerol in the cytosol. Lysophospholipase L2 (2-acylglycerophosphoglycerol, n-C18:0) (EC 3.1.1.5), no gene assigned.
- H2O + 2-Acyl-sn-glycero-3-phosphoglycerol octadec-11-enoyl -> H+ + Glycerophosphoglycerol + octadecenoate in the cytosol. Lysophospholipase L2 (2-acylglycerophosphoglycerol, n-C18:1) (EC 3.1.1.5), no gene assigned.
- ATP + L-Lysine + H+ + tRNA(Lys) -> PPi + AMP + L-Lysine-tRNA (Lys) in the cytosol. Lysyl-tRNA synthetase (EC 6.1.1.6), no gene assigned.
- H2O + two disacharide linked murein units, pentapeptide crosslinked tetrapeptide (A2pm->D-ala) (middle of chain) <-> Ala-Ala + two disacharide linked murein units, tripeptide crosslinked tetrapeptide (A2pm->D-ala) (middle of chain) in the cytosol. murein L,D-carboxypeptidase (murein5px4p) (periplasm) (EC 3.4.17.13), no gene assigned.
- H2O + two linked disacharide pentapeptide murein units (uncrosslinked, middle of chain) <-> Ala-Ala + two linked disacharide pentapeptide and tripeptide murein units (uncrosslinked, middle of chain) in the cytosol. murein L,D-carboxypeptidase (murein5p5p) (periplasm) (EC 3.4.17.13), no gene assigned.
- H2O + dIMP -> Phosphate + H+ + Deoxyinosine in the cytosol. 5'-nucleotidase (dIMP) (EC 3.1.3.5), no gene assigned.
- H2O + dITP -> Phosphate + H+ + dIDP in the cytosol. nucleoside-triphosphatase (dITP) (EC 3.6.1.15), no gene assigned.
- H2O + XTP -> Phosphate + H+ + XDP in the cytosol. nucleoside-triphosphatase (XTP) (EC 3.6.1.15), no gene assigned.
- H2O + GTP -> H+ + Guanosine + Triphosphate in the cytosol. Nucleoside triphosphate tripolyhydrolase (EC 3.1.5.1), no gene assigned.
- 2 H+ + phosphatidylserine didodecanoyl <-> CO2 + phosphatidylethanolamine didodecanoyl in the cytosol. Phosphatidylserine decarboxylase (n-C12:0) (EC 4.1.1.65), no gene assigned.
- 2 H+ + phosphatidylserine ditetradecanoyl <-> CO2 + phosphatidylethanolamine ditetradecanoyl in the cytosol. Phosphatidylserine decarboxylase (n-C14:0) (EC 4.1.1.65), no gene assigned.
- 2 H+ + phosphatidylserine ditetradec-7-enoyl <-> CO2 + phosphatidylethanolamine ditetradec-7-enoyl in the cytosol. Phosphatidylserine decarboxylase (n-C14:1) (EC 4.1.1.65), no gene assigned.
- 2 H+ + phosphatidylserine dihexadecanoyl <-> CO2 + phosphatidylethanolamine dihexadecanoyl in the cytosol. Phosphatidylserine decarboxylase (n-C16:0) (EC 4.1.1.65), no gene assigned.
- 2 H+ + phosphatidylserine dihexadec-9-enoyl <-> CO2 + phosphatidylethanolamine dihexadec-9enoyl in the cytosol. Phosphatidylserine decarboxylase (n-C16:1) (EC 4.1.1.65), no gene assigned.
- 2 H+ + phosphatidylserine dioctadecanoyl <-> CO2 + phosphatidylethanolamine dioctadecanoyl in the cytosol. Phosphatidylserine decarboxylase (n-C18:0) (EC 4.1.1.65), no gene assigned.
- 2 H+ + phosphatidylserine dioctadec-11-enoyl <-> CO2 + phosphatidylethanolamine dioctadec-11-enoyl in the cytosol. Phosphatidylserine decarboxylase (n-C18:1) (EC 4.1.1.65), no gene assigned.
- H2O + UDP-N-acetyl-D-galactosamine -> UMP + N-Acetyl-D-galactosamine 1-phosphate in the cytosol. UDP-N-acetyl-D-galactosamine pyrophosphohydrolase (periplasm) (EC 3.6.1.45), no gene assigned.
- H2O + UDP-N-acetylglucosamine -> UMP + N-Acetyl-D-glucosamine1-phosphate in the cytosol. UDP-N-acetyl-D-glucosamine pyrophosphohydrolase (periplasm) (EC 3.6.1.45), no gene assigned.
- H2O + UDP-galactose -> UMP + D-Galactose 1-phosphate in the cytosol. UDPgalactose pyrophosphohydrolase (EC 3.6.1.45), no gene assigned.
- H2O + UDPglucuronate -> UMP + D-Glucuronate 1-phosphate in the cytosol. UDP-D-glucuronate pyrophosphohydrolase (periplasm) (EC 3.6.1.45), no gene assigned.
- ATP + CoA + H+ + hexacosanoate -> PPi + AMP + Hexacosanoyl-CoA in the cytosol. fatty-acid--CoA ligase (n-C26:0), peroxisomal (EC 6.2.1.3), no gene assigned.
- ATP + CoA + H+ + tetracosanoate -> PPi + AMP + Lignoceroyl-CoA in the cytosol. fatty-acid--CoA ligase (n-C24:0), peroxisomal (EC 6.2.1.3), no gene assigned.
- ATP + CoA + H+ + octadecynoate -> PPi + AMP + Octadecynoyl-CoA in the cytosol. fatty-acid--CoA ligase (octadecynoate) (EC 6.2.1.3), no gene assigned.
- H2O + trans-Hexacos-2-enoyl-CoA <-> (S)-3-Hydroxyhexacosyl-CoA in the cytosol. 3-hydroxyacyl-CoA dehydratase (3-hydroxyhexacosyl-CoA), peroxisomal (EC 4.2.1.17), no gene assigned.
- H2O + dGTP -> Phosphate + H+ + dGDP in the cytosol. nucleoside-triphosphatase (dGTP) (EC 3.6.1.15), no gene assigned.
- H+ + 3-Phosphoglycerate + dGTP <-> 1,3-Bisphospho-D-glycerate + dGDP in the cytosol. rxn90002 (EC 2.7.2.3), no gene assigned.
- CTP + Mevalonic acid -> CDP + 5-phosphomevalonate in the cytosol. mevalonate kinase (ctp) (EC 2.7.1.36), no gene assigned.
- AIR -> Phosphate + Glycolaldehyde + Toxopyrimidine in the cytosol. 4-amino-5-hydroxymethyl-2-methylpyrimidine synthetase, no gene assigned.
- Starch <-> Dextrin in the cytosol. alpha-amylase (EC 3.2.1.1), no gene assigned.
- ATP + CoA + Fatty acid (Iso-C16:1) -> PPi + AMP + Iso-C16:1 CoA in the cytosol. fatty-acid--CoA ligase (Iso-C16:1) (EC 6.2.1.3), no gene assigned.
- ATP + CoA + Fatty acid (Anteiso-C17:1) -> PPi + AMP + Anteiso-C17:1 CoA in the cytosol. fatty-acid--CoA ligase (anteiso-C17:1) (EC 6.2.1.3), no gene assigned.
- ATP + CoA + Fatty acid (Iso-C17:1) -> PPi + AMP + Iso-C17:1 CoA in the cytosol. fatty-acid--CoA ligase (Iso-C17:1) (EC 6.2.1.3), no gene assigned.
- NAD + GTP -> NADP + GDP in the cytosol. NAD kinase (GTP) (EC 2.7.1.23), no gene assigned.
- NAD + dGTP -> NADP + dGDP in the cytosol. NAD kinase (dGTP) (EC 2.7.1.23), no gene assigned.
- NAD + TTP -> NADP + dTDP in the cytosol. NAD kinase (dTTP) (EC 2.7.1.23), no gene assigned.
- H+ + phosphatidylserine (Ecoli) -> CO2 + Phosphatidylethanolamine (Ecoli) in the cytosol. Phosphatidylserine decarboxylase (Ecoli) (EC 4.1.1.65), no gene assigned.
- 45 CDPglycerol + N-Acetyl-beta-D-mannosaminyl-1,4-N-acetyl-D- glucosaminyldiphosphoundecaprenol -> 45 CMP + Prenol-45n teichoic acid in the cytosol. CDP-glycerol:poly(glycerophosphate) glycerophosphotransferase (EC 2.7.8.12), no gene assigned.
- CO2 + Diisoheptadecanoylphosphatidylethanolamine -> 2 H+ + Diisoheptadecanoylphosphatidylserine in the cytosol. isoheptadecanoyl-phosphatidylserine decarboxylase (EC 4.1.1.65), no gene assigned.
- CO2 + Dianteisoheptadecanoylphosphatidylethanolamine -> 2 H+ + Dianteisoheptadecanoylphosphatidylserine in the cytosol. anteisoheptadecanoyl-phosphatidylserine decarboxylase (EC 4.1.1.65), no gene assigned.
- CO2 + Diisotetradecanoylphosphatidylethanolamine -> 2 H+ + Diisotetradecanoylphosphatidylserine in the cytosol. isotetradecanoyl-phosphatidylserine decarboxylase (EC 4.1.1.65), no gene assigned.
- CO2 + Diisopentadecanoylphosphatidylethanolamine -> 2 H+ + Diisopentadecanoylphosphatidylserine in the cytosol. isopentadecanoyl-phosphatidylserine decarboxylase (EC 4.1.1.65), no gene assigned.
- CO2 + Dianteisopentadecanoylphosphatidylethanolamine -> 2 H+ + Dianteisopentadecanoylphosphatidylserine in the cytosol. anteisopentadecanoyl-phosphatidylserine decarboxylase (EC 4.1.1.65), no gene assigned.
- CO2 + Diisohexadecanoylphosphatidylethanolamine -> 2 H+ + Diisohexadecanoylphosphatidylserine in the cytosol. isohexadecanoyl-phosphatidylserine decarboxylase (EC 4.1.1.65), no gene assigned.
- ATP + 1,2-Diisoheptadecanoyl-sn-glycerol -> ADP + 1,2-diisoheptadecanoyl-sn-glycerol 3-phosphate in the cytosol. isoheptadecanoyl-Diacylglycerol kinase (EC 2.7.1.107), no gene assigned.
- ATP + 1,2-Dianteisoheptadecanoyl-sn-glycerol -> ADP + 1,2-dianteisoheptadecanoyl-sn-glycerol 3-phosphate in the cytosol. anteisoheptadecanoyl-Diacylglycerol kinase (EC 2.7.1.107), no gene assigned.
- ATP + 1,2-Diisotetradecanoyl-sn-glycerol -> ADP + 1,2-diisotetradecanoyl-sn-glycerol 3-phosphate in the cytosol. isotetradecanoyl-Diacylglycerol kinase (EC 2.7.1.107), no gene assigned.
- ATP + 1,2-Diisopentadecanoyl-sn-glycerol -> ADP + 1,2-diisopentadecanoyl-sn-glycerol 3-phosphate in the cytosol. isopentadecanoyl-Diacylglycerol kinase (EC 2.7.1.107), no gene assigned.
- ATP + 1,2-Dianteisopentadecanoyl-sn-glycerol -> ADP + 1,2-dianteisopentadecanoyl-sn-glycerol 3-phosphate in the cytosol. anteisopentadecanoyl-Diacylglycerol kinase (EC 2.7.1.107), no gene assigned.
- ATP + 1,2-Diisohexadecanoyl-sn-glycerol -> ADP + 1,2-diisohexadecanoyl-sn-glycerol 3-phosphate in the cytosol. isohexadecanoyl-Diacylglycerol kinase (EC 2.7.1.107), no gene assigned.
- 24 CDPglycerol + Diglucosyl-1,2 dipalmitoylglycerol -> 24 CMP + Palmitoyllipoteichoic acid (n=24), linked, unsubstituted in the cytosol. palmitoyl-lipoteichoic acid synthesis (n=24), linked, unsubstituted (EC 2.7.8.12), no gene assigned.
- 24 CDPglycerol + Diglucosyl-1,2 dimyristoylglycerol -> 24 CMP + Myristoyllipoteichoic acid (n=24), linked, unsubstituted in the cytosol. myristoyl-lipoteichoic acid synthesis (n=24), linked, unsubstituted (EC 2.7.8.12), no gene assigned.
- 24 CDPglycerol + Diglucosyl-1,2 distearoylglycerol -> 24 CMP + Stearoyllipoteichoic acid (n=24), linked, unsubstituted in the cytosol. stearoyl-lipoteichoic acid synthesis (n=24), linked, unsubstituted (EC 2.7.8.12), no gene assigned.
- 24 CDPglycerol + Diglucosyl-1,2 diisoheptadecanoylglycerol -> 24 CMP + Isoheptadecanoyllipoteichoic acid (n=24), linked, unsubstituted in the cytosol. isoheptadecanoyl-lipoteichoic acid synthesis (n=24), linked, unsubstituted (EC 2.7.8.12), no gene assigned.
- 24 CDPglycerol + Diglucosyl-1,2 dianteisoheptadecanoylglycerol -> 24 CMP + Anteisoheptadecanoyllipoteichoic acid (n=24), linked, unsubstituted in the cytosol. anteisoheptadecanoyl-lipoteichoic acid synthesis (n=24), linked, unsubstituted (EC 2.7.8.12), no gene assigned.
- 24 CDPglycerol + Diglucosyl-1,2 diisotetradecanoylglycerol -> 24 CMP + Isotetradecanoyllipoteichoic acid (n=24), linked, unsubstituted in the cytosol. isotetradecanoyl-lipoteichoic acid synthesis (n=24), linked, unsubstituted (EC 2.7.8.12), no gene assigned.
- 24 CDPglycerol + Diglucosyl-1,2 diisopentadecanoylglycerol -> 24 CMP + Isopentadecanoyllipoteichoic acid (n=24), linked, unsubstituted in the cytosol. isopentadecanoyl-lipoteichoic acid synthesis (n=24), linked, unsubstituted (EC 2.7.8.12), no gene assigned.
- 24 CDPglycerol + Diglucosyl-1,2 dianteisopentadecanoylglycerol -> 24 CMP + Anteisopentadecanoyllipoteichoic acid (n=24), linked, unsubstituted in the cytosol. anteisopentadecanoyl-lipoteichoic acid synthesis (n=24), linked, unsubstituted (EC 2.7.8.12), no gene assigned.
- 24 CDPglycerol + Diglucosyl-1,2 diisohexadecanoylglycerol -> 24 CMP + Isohexadecanoyllipoteichoic acid (n=24), linked, unsubstituted in the cytosol. isohexadecanoyl-lipoteichoic acid synthesis (n=24), linked, unsubstituted (EC 2.7.8.12), no gene assigned.
- ATP + CoA + H+ + fa1 -> PPi + AMP + Iso-C14:0 CoA in the cytosol. fatty-acid--CoA ligase (Iso-C14:0) (EC 6.2.1.3), no gene assigned.
- ATP + CoA + H+ + fa4 -> PPi + AMP + Anteiso-C15:0 CoA in the cytosol. fatty-acid--CoA ligase (anteiso-C15:0) (EC 6.2.1.3), no gene assigned.
- ATP + CoA + H+ + fa3 -> PPi + AMP + Iso-C15:0 CoA in the cytosol. fatty-acid--CoA ligase (Iso-C15:0) (EC 6.2.1.3), no gene assigned.
- ATP + CoA + H+ + fa6 -> PPi + AMP + Iso-C16:0 CoA in the cytosol. fatty-acid--CoA ligase (Iso-C16:0) (EC 6.2.1.3), no gene assigned.
- ATP + CoA + H+ + fa12 -> PPi + AMP + Anteiso-C17:0 CoA in the cytosol. fatty-acid--CoA ligase (anteiso-C17:0) (EC 6.2.1.3), no gene assigned.
- ATP + CoA + H+ + fa11 -> PPi + AMP + Iso-C17:0 CoA in the cytosol. fatty-acid--CoA ligase (Iso-C17:0) (EC 6.2.1.3), no gene assigned.
- S-Adenosyl-L-methionine + tRNA guanine -> S-Adenosyl-homocysteine + H+ + tRNA containing N1-methylguanine in the cytosol. S-Adenosyl-L-methionine:tRNA (guanine-N1-)-methyltransferase (EC 2.1.1.31), no gene assigned.
- S-Adenosyl-L-methionine + tRNA guanine -> S-Adenosyl-homocysteine + tRNA containing N7-methylguanine in the cytosol. S-Adenosyl-L-methionine:tRNA (guanine-N7-)-methyltransferase (EC 2.1.1.33), no gene assigned.
- H2O + Penicillin G -> H+ + Benzylpenicilloic acid in the cytosol. rxn11599 (EC 3.5.2.6), no gene assigned.
- Fe2+ + Protoporphyrin <-> Heme + 2 H+ in the cytosol. ferrochelatase, no gene assigned.
- PPi + AICAR <-> PRPP + C04051 in the cytosol. adenine phosphoribosyltransferase (EC 2.4.2.7), no gene assigned.
- H2O + Crotonyl-CoA <-> 3-Hydroxybutyryl-CoA in the cytosol. 3-Hydroxybutyryl-CoA-hydratase, no gene assigned.
- NAD + 3-Hydroxybutyryl-CoA <-> NADH + H+ + Acetoacetyl-CoA in the cytosol. 3-Hydroxybutyryl-CoA-reductase, no gene assigned.
- 2 Undecaprenyl-diphospho-N-acetylmuramoyl--N-acetylglucosamine-L-ala-D-glu-meso-2-6-diaminopimeloyl-D-ala-D-ala -> 2 H+ + 2 Bactoprenyl diphosphate + two linked disacharide pentapeptide murein units (uncrosslinked, middle of chain) in the cytosol. Peptidoglycan subunit synthesis, no gene assigned.
- ATP + tRNA uridine + C15812 <-> PPi + AMP + C15811 + tRNA containing s2U in the cytosol. [enzyme]-S-sulfanylcysteine:tRNA-uridine sulfurtransferase(ATP-hydrolysing) (EC 2.8.1.4), no gene assigned.
- AMP + Cytochrome c3+ + Selenite -> 2 H+ + Cytochrome c2+ + Adenylylselenate in the cytosol. AMP,sulfite:(acceptor) oxidoreductase (EC 1.8.99.2), no gene assigned.
- 2 Cytochrome c2+ + Adenylylselenate -> AMP + 2 Cytochrome c3+ + Selenite in the cytosol. AMP,sulfite:(acceptor) oxidoreductase (EC 1.8.99.2), no gene assigned.
- ATP + Protein tyrosine -> ADP + Protein tyrosine phosphate in the cytosol. ATP:[protein]-L-tyrosine O-phosphotransferase (receptor-type) (EC 2.7.10.1, 2.7.10.2, 2.7.12.1, 2.7.12.2), no gene assigned.
- H2O + Protein tyrosine phosphate -> Phosphate + H+ + Protein tyrosine in the cytosol. Protein-tyrosine-phosphate phosphohydrolase (EC 3.1.3.48), no gene assigned.
- NADPH + H+ + flavodoxin (oxidized) <-> NADP + flavodoxin (reduced) in the cytosol. flavodoxin reductase (NADPH) (EC 1.18.1.2), no gene assigned.
- ATP + flavodoxin (reduced) <-> H2O + dATP + flavodoxin (oxidized) in the cytosol. ribonucleoside-triphosphate reductase (ATP) (flavodoxin), no gene assigned.
- CTP + flavodoxin (reduced) <-> H2O + dCTP + flavodoxin (oxidized) in the cytosol. ribonucleoside-triphosphate reductase (CTP) (flavodoxin), no gene assigned.